A KEGG organism pathway
Organism: Corynebacterium striatum (Prokaryotes > Bacteria > Actinomycetota > Corynebacterium)
Projected from a reference pathway through KEGG orthologs, so not all of it need apply to this organism.

Reaction sequence 1:
Step 1: 3-Phospho-D-glycerate => 3-Phosphonooxypyruvate. 3-Phospho-D-glycerate + NAD+ <=> 3-Phosphonooxypyruvate + NADH + H+ (R01513, EC 1.1.1.95). Catalysed by D-3-phosphoglycerate dehydrogenase / 2-oxoglutarate reductase: CBE89_07855.
Step 2: 3-Phosphonooxypyruvate => O-Phospho-L-serine. O-Phospho-L-serine + 2-Oxoglutarate <=> 3-Phosphonooxypyruvate + L-Glutamate (R04173, EC 2.6.1.52). Catalysed by phosphoserine aminotransferase: CBE89_09610.
Step 3: O-Phospho-L-serine => L-Serine. O-Phospho-L-serine + H2O <=> L-Serine + Orthophosphate (R00582, EC 3.1.3.3). Catalysed by phosphoserine phosphatase: CBE89_03360.

Reaction sequence 2 (genes listed for only part of it):
Step 1: D-Ribulose 5-phosphate + Formaldehyde => D-arabino-Hex-3-ulose 6-phosphate. Reaction R05338. No gene is listed for this step.
Step 2: D-arabino-Hex-3-ulose 6-phosphate => D-Fructose 6-phosphate. Reaction R05339. No gene is listed for this step.
Step 3: D-Fructose 6-phosphate => D-Fructose 1,6-bisphosphate. ATP + D-Fructose 6-phosphate <=> ADP + D-Fructose 1,6-bisphosphate (R00756, EC 2.7.1.11). Catalysed by ATP-dependent phosphofructokinase / diphosphate-dependent phosphofructokinase: CBE89_07955.
Step 4: D-Fructose 1,6-bisphosphate <=> D-Glyceraldehyde 3-phosphate. D-Fructose 1,6-bisphosphate <=> Glycerone phosphate + D-Glyceraldehyde 3-phosphate (R01068, EC 4.1.2.13). Catalysed by fructose-bisphosphate aldolase, class II: CBE89_02465.

Further reactions:
* Glycine => L-Serine. 5,10-Methylenetetrahydrofolate + Glycine + H2O <=> Tetrahydrofolate + L-Serine (R00945, EC 2.1.2.1). Catalysed by glycine hydroxymethyltransferase: CBE89_08955.
* 2-Phospho-D-glycerate <=> Phosphoenolpyruvate. 2-Phospho-D-glycerate <=> Phosphoenolpyruvate + H2O (R00658, EC 4.2.1.11). Catalysed by enolase 1/2/3: CBE89_09035.
* Phosphoenolpyruvate => Oxaloacetate. Orthophosphate + Oxaloacetate <=> H2O + Phosphoenolpyruvate + CO2 (R00345, EC 4.1.1.31). Catalysed by phosphoenolpyruvate carboxylase: CBE89_11035.
* Oxaloacetate => (S)-Malate. (S)-Malate + NAD+ <=> Oxaloacetate + NADH + H+ (R00342, EC 1.1.1.37). Catalysed by malate dehydrogenase: CBE89_03945.
* Acetate <=> Acetyl phosphate. ATP + Acetate <=> ADP + Acetyl phosphate (R00315, EC 2.7.2.1). Catalysed by acetate kinase: CBE89_02515.
* Acetyl phosphate <=> Acetyl-CoA. Acetyl-CoA + Orthophosphate <=> CoA + Acetyl phosphate (R00230, EC 2.3.1.8). Catalysed by phosphate acetyltransferase: CBE89_02510.
* (2R)-3-Sulfolactate => 3-Sulfopyruvate. (2R)-3-Sulfolactate + NAD+ <=> 3-Sulfopyruvate + NADH + H+ (R07136, EC 1.1.1.37). Catalysed by malate dehydrogenase: CBE89_03945.
* D-Fructose 1,6-bisphosphate => D-Fructose 6-phosphate. D-Fructose 1,6-bisphosphate + H2O <=> D-Fructose 6-phosphate + Orthophosphate (R00762, EC 3.1.3.11). Catalysed by fructose-1,6-bisphosphatase II: CBE89_08895.
* L-Serine => 5,10-Methylenetetrahydromethanopterin. L-Serine + 5,6,7,8-Tetrahydromethanopterin <=> 5,10-Methylenetetrahydromethanopterin + Glycine + H2O (R09099, EC 2.1.2.1). Catalysed by glycine hydroxymethyltransferase: CBE89_08955.
* 2-Phospho-D-glycerate <=> 3-Phospho-D-glycerate (R01518, EC 5.4.2.11). Catalysed by 2,3-bisphosphoglycerate-dependent phosphoglycerate mutase: CBE89_12130.
* Formate => CO2. Formate + NAD+ <=> H+ + CO2 + NADH (R00519, EC 1.17.1.9). Catalysed by formate dehydrogenase major subunit: CBE89_08765, CBE89_08770; formate dehydrogenase iron-sulfur subunit: CBE89_08760.

The pathway described above: Methane metabolism - Corynebacterium striatum
KEGG pathway cstr00680
Class: Metabolism > Energy metabolism

Methane is metabolized principally by methanotrophs and methanogens in the global carbon cycle. Methanotrophs consume methane as the only source of carbon, while methanogens produce methane as a metabolic byproduct. Methylotrophs, which are microorganisms that can obtain energy for growth by oxidizing one-carbon compounds, such as methanol and methane, are situated between methanotrophs and methanogens. Methanogens can obtain energy for growth by converting a limited number of substrates to methane under anaerobic conditions. Three types of methanogenic pathways are known: CO2 to methane, methanol to methane, and acetate to methane. Methanogens use 2-mercaptoethanesulfonate (CoM; coenzyme M) as the terminal methyl carrier in methanogenesis and have four enzymes for CoM biosynthesis. Coenzyme B-Coenzyme M heterodisulfide reductase (Hdr), requiring for the final reaction steps of methanogenic pathway, is divided into two types: cytoplasmic HdrABC in most methanogens and membrane-bound HdrED in Methanosarcina species. In methanotrophs and methyltrophs methane is oxidized to form formaldehyde, which is at the diverging point for further oxidation to CO2 for energy source and assimilation for biosynthesis. There are three pathways that convert formaldehyde to C2 or C3 compounds: serine pathway, ribulose monophosphate pathway, and xylulose monophosphate pathway. The first two pathways are found in prokaryotes and the third is found in yeast. As a special case of methylotrophs, various amines can be used as carbon sources in trimethylamine metabolism.

Modules complete in this genome:
* Serine biosynthesis, glycerate-3P => serine (M00020)
